EMBL GEMs Streptomyces flavidovirens DSM 40150: Vitamins and Cofactor Biosynthesis
Organism: Streptomyces flavidovirens DSM 40150
10 reactions and 8 genes.
The model file names no subsystems; reactions are grouped by the subsystem or pathway that their identifiers have in BiGG, VMH, KEGG or MetaCyc, so a group may be only a fragment of its pathway.

1. Acyl Carrier Protein Synthase (ACPS), EC 3.6.1.-
   CoA + H2O → 2 H+ + Pantetheine 4'-phosphate + Adenosine 3',5'-bisphosphate  (cytosol)
   Genes: WP_028810431.1

2. Futalosine synthase (FUTS)
   Chorismate + H+ + IMP + Phosphoenolpyruvate → CO2 + 2 Phosphate + Pyruvate + Futalosine  (cytosol)
   Genes: WP_028812458.1

3. Futalosine hydrolase (FUTH), EC 3.2.2.26
   H2O + Futalosine → Hypoxanthine + De-hypoxanthine futalosine  (cytosol)

4. Dehypoxanthinylfutalosine cyclase (DHXFUTC)
   2 S-Adenosyl-L-methionine + 2 Flavodoxin reduced + De-hypoxanthine futalosine → 2 5'-Deoxyadenosine + 2 Flavodoxin semi oxidized + 2 L-Methionine + Cyclic de-hypoxanthine futalosine  (cytosol)
   Genes: WP_028812454.1 or WP_028812467.1

5. 1,4-dihydroxy-6-naphthoate synthase (DHNAS)
   Cyclic de-hypoxanthine futalosine → 1,4-Dihydroxy-2-naphthoate + D-Glyceraldehyde  (cytosol)
   Genes: WP_028811087.1

6. Hydroxymethylpyrimidine kinase (CTP) (HMPK2)
   4-Amino-5-hydroxymethyl-2-methylpyrimidine + CTP → 4-Amino-2-methyl-5-phosphomethylpyrimidine + CDP + H+  (cytosol)
   Genes: WP_028814587.1

7. Hydroxymethylpyrimidine kinase (UTP) (HMPK3)
   4-Amino-5-hydroxymethyl-2-methylpyrimidine + UTP → 4-Amino-2-methyl-5-phosphomethylpyrimidine + H+ + UDP  (cytosol)
   Genes: WP_028814587.1

8. Hydroxymethylpyrimidine kinase (GTP) (HMPK4)
   4-Amino-5-hydroxymethyl-2-methylpyrimidine + GTP → 4-Amino-2-methyl-5-phosphomethylpyrimidine + GDP + H+  (cytosol)
   Genes: WP_028814587.1

9. 2C-methyl-D-erythritol 2,4 cyclodiphosphate dehydratase (MECDPDH4)
   2-C-methyl-D-erythritol 2,4-cyclodiphosphate + H+ + Ferredoxin (reduced form 4:2) → 1-hydroxy-2-methyl-2-(E)-butenyl 4-diphosphate + H2O + Ferredoxin (oxidized form 4:2)  (cytosol)
   Genes: WP_037649876.1

10. Phosphopantothenate-cysteine ligase (PPNCL), EC 6.3.2.5
   D-4'-Phosphopantothenate + CTP + L-Cysteine → N-((R)-4-Phosphopantothenoyl)-L-cysteine + CDP + H+ + Phosphate  (cytosol)
   Genes: WP_028814063.1

Genes: WP_028810431.1, WP_028811087.1, WP_028812454.1, WP_028812467.1, WP_028812458.1, WP_028814587.1, WP_037649876.1, WP_028814063.1